Organism: Nicotiana benthamiana. Proteins placed by automatic annotation (unreviewed entries).

Other members. Genes: LCB2 (B2XR73), B3Y000, lcb2 (C0H5V3)

Pathway: sphingolipid metabolism (lipid metabolism) in Nicotiana benthamiana.
